# LOC107420692 targets

Organism: Ziziphus jujuba
Source: PlantRegMap
Method: promoter scan with the factor's binding motif, no further support

Genes with the motif in their promoter (408):
LOC107405894, LOC107411180, LOC107411049, LOC107423117, LOC107425544, LOC107422764, LOC107428504, LOC107422102, LOC107425613, LOC107420811, LOC107435882, LOC107434752, LOC107431461, LOC107417512, LOC107417033, LOC107429391, LOC107412221, LOC107406619, LOC107407542, LOC107404982, LOC107432049, LOC107405926, LOC107416792, LOC107432039, LOC107404016,
LOC107429501, LOC107404536, LOC107406762, LOC107407627, LOC107407736, LOC107409688, LOC107417489, LOC107412204, LOC107405945, LOC107413396, LOC107404774, LOC107408605, LOC107413698, LOC107432238, LOC107432801, LOC107416686, LOC107420787, LOC107429762, LOC107408493, LOC107406953, LOC107416635, LOC107426959, LOC107433205, LOC107432037, LOC107430428,
LOC107431018, LOC107418413, LOC107429194, LOC107432390, LOC107412921, LOC107405476, LOC107430575, LOC107425528, LOC107407054, LOC107415728, LOC107421695, LOC107418182, LOC107432803, LOC107426798, LOC107435866, LOC107417243, LOC107421164, LOC107404980, LOC107434062, LOC107418921, LOC107422559, LOC107404315, LOC107430448, LOC107428775, LOC107425086,
LOC107406472, LOC107433900, LOC107421127, LOC107427380, LOC107418190, LOC107407812, LOC107425082, LOC107410847, LOC107423823, LOC107429198, LOC107429679, LOC107406397, LOC107413621, LOC107430433, LOC107412124, LOC107406792, LOC107413373, LOC107421325, LOC107414505, LOC107427660, LOC107433531, LOC107420725, LOC107420649, LOC107435934, LOC107404984,
LOC107415213, LOC107433899, LOC107415902, LOC107423596, LOC107427637, LOC107405627, LOC107425047, LOC107416223, LOC107435755, LOC107431909, LOC107433719, LOC107432151, LOC107426877, LOC107415988, LOC107428760, LOC107419670, LOC107434552, LOC107416101, LOC107425450, LOC107430547, LOC107425003, LOC107409921, LOC107409242, LOC107407154, LOC107407143,
LOC107422152, LOC107414748, LOC107413306, LOC107435865, LOC107427886, LOC107434042, LOC107435997, LOC107415636, LOC107424982, LOC107414254, LOC107408086, LOC107419499, LOC107418355, LOC107408922, LOC107432831, LOC107422720, LOC107420441, LOC107421189, LOC107435875, LOC107424853, LOC107430566, LOC107425956, LOC107433766, LOC107424729, LOC107407650,
LOC107423412, LOC107417785, LOC107412042, LOC107419780, LOC107403374, LOC107411956, LOC107418848, LOC107414968, LOC107404123, LOC107408656, LOC107404900, LOC107422326, LOC107431424, LOC107407774, LOC107404651, LOC107409129, LOC107420085, LOC107434728, LOC107411130, LOC107428182, LOC107412203, LOC107409947, LOC107414262, LOC107406502, LOC107411208,
LOC107419926, LOC107434972, LOC107435304, LOC107420920, LOC107428445, LOC107417101, LOC107417550, LOC107407631, LOC107414170, LOC107429252, LOC107427775, LOC107412590, LOC107414310, LOC107407329, LOC107434347, LOC107434651, LOC107414407, LOC107406594, LOC107430970, LOC107433801, LOC107408402, LOC107414377, LOC107431271, LOC107422002, LOC107412463,
LOC107408559, LOC107405373, LOC107405944, LOC107431259, LOC107418857, LOC107422676, LOC107419900, LOC107432995, LOC107414042, LOC107409267, LOC107425451, LOC107429186, LOC107430633, LOC107405475, LOC107404936, LOC107424652, LOC107431488, LOC107411147, LOC107428814, LOC107423841, LOC107410925, LOC107426129, LOC107425702, LOC107405017, LOC107412302,
LOC107435826, LOC107417969, LOC107419439, LOC107432099, LOC107405910, LOC107415646, LOC107431180, LOC107408480, LOC107429460, LOC107422675, LOC107403602, LOC107405477, LOC107411527, LOC107413207, LOC107424513, LOC107408009, LOC107425987, LOC107406721, LOC107428521, LOC107412165, LOC107435026, LOC107406353, LOC107433123, LOC107415198, LOC107424418,
LOC107429201, LOC107432800, LOC107421322, LOC107428699, LOC107432236, LOC107431174, LOC107423136, LOC107418849, LOC107413102, LOC107427030, LOC107405979, LOC107418071, LOC107434626, LOC107416790, LOC107415977, LOC107410848, LOC107433597, LOC107421138, LOC107420689, LOC107425246, LOC107411728, LOC107424030, LOC107434268, LOC107405073, LOC107423270,
LOC107407778, LOC107431850, LOC107408026, LOC107425129, LOC107430091, LOC107417465, LOC107414570, LOC107431633, LOC107425786, LOC107408848, LOC107405586, LOC107413896, LOC107405779, LOC107430670, LOC107405790, LOC107435335, LOC107422080, LOC107403862, LOC107417368, LOC107404306, LOC107407455, LOC107414639, LOC107404594, LOC107407605, LOC107416853,
LOC107413695, LOC107417858, LOC107406216, LOC107430689, LOC107429736, LOC107421912, LOC107417353, LOC107408421, LOC107425856, LOC107407895, LOC107424718, LOC107414182, LOC107407104, LOC107416241, LOC107431993, LOC107428721, LOC107425273, LOC107419715, LOC107414612, LOC107414076, LOC107405986, LOC107408034, LOC107408500, LOC107425354, LOC107410782,
LOC107417796, LOC107424841, LOC107426054, LOC107420165, LOC107419764, LOC107434668, LOC107432888, LOC107420533, LOC107425088, LOC107419748, LOC107418175, LOC107429195, LOC107415545, LOC107408465, LOC107434800, LOC107415676, LOC107427032, LOC107428670, LOC107406814, LOC107416878, LOC107428277, LOC107415721, LOC107422835, LOC107421918, LOC107408934,
LOC107405408, LOC107420633, LOC107422546, LOC107406427, LOC107429544, LOC107433667, LOC107435423, LOC107411076, LOC107425091, LOC107407599, LOC107418801, LOC107430503, LOC107434120, LOC107421996, LOC107423727, LOC107427134, LOC107430409, LOC107406963, LOC107420613, LOC107409068, LOC107426670, LOC107419241, LOC107433119, LOC107403928, LOC107432438,
LOC107407048, LOC107416607, LOC107416817, LOC107405065, LOC107426915, LOC107422831, LOC107421041, LOC107431851, LOC107419931, LOC107413061, LOC107416172, LOC107434361, LOC107415235, LOC107429943, LOC107408970, LOC107426796, LOC107431223, LOC107408709, LOC107408450, LOC107430423, LOC107433616, LOC107419218, LOC107411974, LOC107406151, LOC107417751,
LOC107413076, LOC107413649, LOC107429396, LOC107435909, LOC107411002, LOC107420213, LOC107408452, LOC107433601

Product: transcription factor MYB3R-1
